MapMan bin: Vesicle trafficking > post-Golgi trafficking > vacuolar protein sorting
Species: Davidia involucrata
Database: MapMan bin assignment (PLAZA 5.0)
Identifier: 22.3.3
Parent bin: Vesicle trafficking > post-Golgi trafficking
Child terms with annotated genes: Vesicle trafficking > post-Golgi trafficking > vacuolar protein sorting > lytic vacuole sorting receptor (VSR) (7); Vesicle trafficking > post-Golgi trafficking > vacuolar protein sorting > storage vacuole sorting receptor (RMR) (3); Vesicle trafficking > post-Golgi trafficking > vacuolar protein sorting > regulatory factor (COV1) (6)

Vesicle trafficking > post-Golgi trafficking > vacuolar protein sorting > lytic vacuole sorting receptor (VSR) (7):
Dinv25348, Dinv42234, Dinv35402, Dinv05866, Dinv35404, Dinv23048, Dinv15802

Vesicle trafficking > post-Golgi trafficking > vacuolar protein sorting > storage vacuole sorting receptor (RMR) (3):
- Dinv15071
- Dinv40098
- Dinv40103

Vesicle trafficking > post-Golgi trafficking > vacuolar protein sorting > regulatory factor (COV1) (6):
Dinv41053, Dinv36646, Dinv39974, Dinv26825, Dinv04467, Dinv41617
